Valine, leucine and isoleucine biosynthesis - Pseudoalteromonas phenolica
KEGG pathway pphe00290
Organism: Pseudoalteromonas phenolica (Prokaryotes > Bacteria > other Gammaproteobacteria > Pseudoalteromonas)
The steps and any description are KEGG's general ones. This genome's genes are matched to them by orthology.
Class: Metabolism > Amino acid metabolism

[Valine/isoleucine biosynthesis, pyruvate => valine / 2-oxobutanoate => isoleucine (module M00019, complete in this genome)]
1. Pyruvate => (S)-2-Acetolactate. (S)-2-Acetolactate + CO2 <=> 2 Pyruvate (R00226, EC 2.2.1.6). Catalysed by acetolactate synthase I/II/III large subunit: PP2015_3135, PP2015_4178; acetolactate synthase I/III small subunit: PP2015_4177; acetolactate synthase II small subunit: PP2015_3134.
2. (S)-2-Acetolactate <=> 3-Hydroxy-3-methyl-2-oxobutanoic acid (R05071, EC 1.1.1.86). Catalysed by ketol-acid reductoisomerase: PP2015_1327.
3. 3-Hydroxy-3-methyl-2-oxobutanoic acid <=> (R)-2,3-Dihydroxy-3-methylbutanoate. (R)-2,3-Dihydroxy-3-methylbutanoate + NADP+ <=> 3-Hydroxy-3-methyl-2-oxobutanoic acid + NADPH + H+ (R04440, EC 1.1.1.86). Catalysed by ketol-acid reductoisomerase: PP2015_1327.
- Alternative to steps 2-3: (S)-2-Acetolactate => (R)-2,3-Dihydroxy-3-methylbutanoate. (R)-2,3-Dihydroxy-3-methylbutanoate + NADP+ <=> (S)-2-Acetolactate + NADPH + H+ (R04439, EC 1.1.1.86). Catalysed by ketol-acid reductoisomerase: PP2015_1327.
4. (R)-2,3-Dihydroxy-3-methylbutanoate => 3-Methyl-2-oxobutanoic acid. (R)-2,3-Dihydroxy-3-methylbutanoate <=> 3-Methyl-2-oxobutanoic acid + H2O (R04441, EC 4.2.1.9). Catalysed by dihydroxy-acid dehydratase: PP2015_3132.
5. 3-Methyl-2-oxobutanoic acid => L-Valine. L-Valine + 2-Oxoglutarate <=> 3-Methyl-2-oxobutanoic acid + L-Glutamate (R01214, EC 2.6.1.42). Catalysed by branched-chain amino acid aminotransferase: PP2015_3133.
6. New starting compound: 2-Oxobutanoate => (S)-2-Aceto-2-hydroxybutanoate. Pyruvate + 2-Oxobutanoate <=> (S)-2-Aceto-2-hydroxybutanoate + CO2 (R08648, EC 2.2.1.6). Catalysed by acetolactate synthase I/II/III large subunit: PP2015_3135, PP2015_4178; acetolactate synthase I/III small subunit: PP2015_4177; acetolactate synthase II small subunit: PP2015_3134.
7. (S)-2-Aceto-2-hydroxybutanoate <=> (R)-3-Hydroxy-3-methyl-2-oxopentanoate (R05069, EC 1.1.1.86). Catalysed by ketol-acid reductoisomerase: PP2015_1327.
8. (R)-3-Hydroxy-3-methyl-2-oxopentanoate <=> (R)-2,3-Dihydroxy-3-methylpentanoate. (R)-2,3-Dihydroxy-3-methylpentanoate + NADP+ <=> (R)-3-Hydroxy-3-methyl-2-oxopentanoate + NADPH + H+ (R05068, EC 1.1.1.86). Catalysed by ketol-acid reductoisomerase: PP2015_1327.
9. (R)-2,3-Dihydroxy-3-methylpentanoate => (S)-3-Methyl-2-oxopentanoic acid. (R)-2,3-Dihydroxy-3-methylpentanoate <=> (S)-3-Methyl-2-oxopentanoic acid + H2O (R05070, EC 4.2.1.9). Catalysed by dihydroxy-acid dehydratase: PP2015_3132.
10. (S)-3-Methyl-2-oxopentanoic acid => L-Isoleucine. L-Isoleucine + 2-Oxoglutarate <=> (S)-3-Methyl-2-oxopentanoic acid + L-Glutamate (R02199, EC 2.6.1.42). Catalysed by branched-chain amino acid aminotransferase: PP2015_3133.

[Leucine biosynthesis, 2-oxoisovalerate => 2-oxoisocaproate (module M00432, complete in this genome)]
1. 3-Methyl-2-oxobutanoic acid + Acetyl-CoA => alpha-Isopropylmalate. alpha-Isopropylmalate + CoA <=> Acetyl-CoA + 3-Methyl-2-oxobutanoic acid + H2O (R01213, EC 2.3.3.13). Catalysed by 2-isopropylmalate synthase: PP2015_90.
2. alpha-Isopropylmalate <=> (2R,3S)-3-Isopropylmalate. alpha-Isopropylmalate <=> 2-Isopropylmaleate + H2O (R03968, EC 4.2.1.33). Catalysed by 3-isopropylmalate/(R)-2-methylmalate dehydratase large subunit: PP2015_92; 3-isopropylmalate/(R)-2-methylmalate dehydratase small subunit: PP2015_93. Then: (2R,3S)-3-Isopropylmalate <=> 2-Isopropylmaleate + H2O (R04001, EC 4.2.1.33). Catalysed by 3-isopropylmalate/(R)-2-methylmalate dehydratase large subunit: PP2015_92; 3-isopropylmalate/(R)-2-methylmalate dehydratase small subunit: PP2015_93.
3. (2R,3S)-3-Isopropylmalate => 4-Methyl-2-oxopentanoate. (2R,3S)-3-Isopropylmalate + NAD+ <=> (2S)-2-Isopropyl-3-oxosuccinate + NADH + H+ (R04426, EC 1.1.1.85). Catalysed by 3-isopropylmalate dehydrogenase: PP2015_91. Then: 4-Methyl-2-oxopentanoate + CO2 <=> (2S)-2-Isopropyl-3-oxosuccinate (R01652). Non-enzymatic.

[Isoleucine biosynthesis, pyruvate => 2-oxobutanoate (module M00535, partly present)]
1. Pyruvate => (R)-2-Methylmalate. Reaction R07399. No gene is listed for this step.
2. (R)-2-Methylmalate => 2-Methylmaleate. (R)-2-Methylmalate <=> 2-Methylmaleate + H2O (R03896, EC 4.2.1.35). Catalysed by 3-isopropylmalate/(R)-2-methylmalate dehydratase large subunit: PP2015_92; 3-isopropylmalate/(R)-2-methylmalate dehydratase small subunit: PP2015_93.
3. 2-Methylmaleate => D-erythro-3-Methylmalate. 2-Methylmaleate + H2O <=> D-erythro-3-Methylmalate (R03898, EC 4.2.1.35). Catalysed by 3-isopropylmalate/(R)-2-methylmalate dehydratase large subunit: PP2015_92; 3-isopropylmalate/(R)-2-methylmalate dehydratase small subunit: PP2015_93.
4. D-erythro-3-Methylmalate => 2-Oxobutanoate. 2-Oxobutanoate + CO2 + NADH + H+ <=> D-erythro-3-Methylmalate + NAD+ (R00994, EC 1.1.1.85). Catalysed by 3-isopropylmalate dehydrogenase: PP2015_91.

[Further reactions]
- L-Threonine => 2-Oxobutanoate. L-Threonine <=> 2-Oxobutanoate + Ammonia (R00996, EC 4.3.1.19). Catalysed by threonine dehydratase: PP2015_3131.
- 3-Methyl-2-oxobutanoic acid <=> L-Valine. L-Valine + Pyruvate <=> 3-Methyl-2-oxobutanoic acid + L-Alanine (R01215, EC 2.6.1.66). Catalysed by alanine-synthesizing transaminase: PP2015_1289.
- 3-Methyl-2-oxobutanoic acid => L-Valine. L-Valine + H2O + NAD+ <=> 3-Methyl-2-oxobutanoic acid + Ammonia + NADH + H+ (R01434, EC 1.4.1.9). Catalysed by leucine dehydrogenase: PP2015_2046.
- (S)-3-Methyl-2-oxopentanoic acid => L-Isoleucine. L-Isoleucine + NAD+ + H2O <=> (S)-3-Methyl-2-oxopentanoic acid + Ammonia + NADH + H+ (R02196, EC 1.4.1.9). Catalysed by leucine dehydrogenase: PP2015_2046.
- L-Leucine <=> 4-Methyl-2-oxopentanoate. L-Leucine + H2O + NAD+ <=> 4-Methyl-2-oxopentanoate + Ammonia + NADH + H+ (R01088, EC 1.4.1.9). Catalysed by leucine dehydrogenase: PP2015_2046.
- L-Leucine <=> 4-Methyl-2-oxopentanoate. L-Leucine + 2-Oxoglutarate <=> 4-Methyl-2-oxopentanoate + L-Glutamate (R01090, EC 2.6.1.42). Catalysed by branched-chain amino acid aminotransferase: PP2015_3133.

[Modules complete in this genome]
- Valine/isoleucine biosynthesis, pyruvate => valine / 2-oxobutanoate => isoleucine (M00019)
- Isoleucine biosynthesis, threonine => 2-oxobutanoate => isoleucine (M00570)
- Leucine biosynthesis, 2-oxoisovalerate => 2-oxoisocaproate (M00432)
